AMP biosynthesis via de novo pathway in Schleiferilactobacillus shenzhenensis LY-73

Class: Purine metabolism. Proteins placed by automatic annotation (unreviewed entries).

Sub-pathway: AMP from IMP
Step 1 of 2: adenylosuccinate synthase (EC 6.3.4.4). Genes: purA (L248_2824, U4TPQ6)
  IMP + L-aspartate + GTP = N(6)-(1,2-dicarboxyethyl)-AMP + GDP + phosphate + 2 H(+) [RHEA:15753]
Step 2 of 2: adenylosuccinate lyase (EC 4.3.2.2). Genes: purB (L248_1482, U4TJ19)
  (2S)-2-[5-amino-1-(5-phospho-beta-D-ribosyl)imidazole-4-carboxamido]succinate = 5-amino-1-(5-phospho-beta-D-ribosyl)imidazole-4-carboxamide + fumarate [RHEA:23920]
  N(6)-(1,2-dicarboxyethyl)-AMP = fumarate + AMP [RHEA:16853]
